A KEGG organism pathway
Organism: Terribacillus sp. DMT04 (Prokaryotes > Bacteria > Bacilli > Terribacillus)
Projected from a reference pathway through KEGG orthologs, so not all of it need apply to this organism.

## Reactions
Phosphatidate => CDP-diacylglycerol. CTP + Phosphatidate <=> Diphosphate + CDP-diacylglycerol (R01799, EC 2.7.7.41). Catalysed by phosphatidate cytidylyltransferase: KS242_08150.
1,2-Diacyl-sn-glycerol => Phosphatidate. ATP + 1,2-Diacyl-sn-glycerol <=> ADP + Phosphatidate (R02240, EC 2.7.1.107). Catalysed by diacylglycerol kinase (ATP): KS242_10510; diacylglycerol kinase (ATP): KS242_04075.
sn-Glycero-3-phosphocholine => sn-Glycerol 3-phosphate + Choline. sn-Glycero-3-phosphocholine + H2O <=> Choline + sn-Glycerol 3-phosphate (R01030, EC 3.1.4.46). Catalysed by glycerophosphoryl diester phosphodiesterase: KS242_01105, KS242_09840, KS242_15240.
sn-Glycerol 3-phosphate <=> Glycerone phosphate. sn-Glycerol 3-phosphate + NAD+ <=> Glycerone phosphate + NADH + H+ (R00842, EC 1.1.1.94). Catalysed by glycerol-3-phosphate dehydrogenase (NAD(P)+): KS242_09545.
1-Acyl-sn-glycerol 3-phosphate => Phosphatidate. Phosphatidate + CoA <=> 1-Acyl-sn-glycerol 3-phosphate + Acyl-CoA (R02241, EC 2.3.1.51). Catalysed by 1-acyl-sn-glycerol-3-phosphate acyltransferase: KS242_09565.
Glycerone phosphate => sn-Glycerol 1-phosphate. sn-Glycerol 1-phosphate + NAD+ <=> Glycerone phosphate + NADH + H+ (R05679, EC 1.1.1.261). Catalysed by glycerol-1-phosphate dehydrogenase [NAD(P)+]: KS242_03600.
sn-Glycerol 1-phosphate => Heptaprenylglyceryl phosphate. sn-Glycerol 1-phosphate + all-trans-Heptaprenyl diphosphate <=> Heptaprenylglyceryl phosphate + Diphosphate (R12699, EC 2.5.1.-). Catalysed by heptaprenylglyceryl phosphate synthase: KS242_04020.
Heptaprenylglycerol => Diacetylheptaprenylglycerol. Heptaprenylglycerol + 2 Acetyl-CoA <=> Diacetylheptaprenylglycerol + 2 CoA (R12701, EC 2.3.1.-). Catalysed by heptaprenylglycerol acetyltransferase: KS242_13070.
Glycerone phosphate => sn-Glycerol 1-phosphate. sn-Glycerol 1-phosphate + NADP+ <=> Glycerone phosphate + NADPH + H+ (R05680, EC 1.1.1.261). Catalysed by glycerol-1-phosphate dehydrogenase [NAD(P)+]: KS242_03600.
sn-Glycerol 3-phosphate <=> Glycerone phosphate. sn-Glycerol 3-phosphate + NADP+ <=> Glycerone phosphate + NADPH + H+ (R00844, EC 1.1.1.94). Catalysed by glycerol-3-phosphate dehydrogenase (NAD(P)+): KS242_09545.
sn-Glycerol 3-phosphate <=> Glycerone phosphate. sn-Glycerol 3-phosphate + FAD <=> Glycerone phosphate + FADH2 (R00848, EC 1.1.5.3). Catalysed by glycerol-3-phosphate dehydrogenase: KS242_13050.
sn-Glycerol 3-phosphate => CDP-glycerol. CTP + sn-Glycerol 3-phosphate <=> Diphosphate + CDP-glycerol (R00856, EC 2.7.7.39). Catalysed by glycerol-3-phosphate cytidylyltransferase: tagD (KS242_14095).
sn-Glycerol 3-phosphate => 1-Acyl-sn-glycerol 3-phosphate. Acyl phosphate + sn-Glycerol 3-phosphate <=> 1-Acyl-sn-glycerol 3-phosphate + Orthophosphate (R12241, EC 2.3.1.275). Catalysed by acyl phosphate:glycerol-3-phosphate acyltransferase: plsY (KS242_08600).
sn-Glycero-3-phosphoethanolamine => Ethanolamine + sn-Glycerol 3-phosphate. sn-Glycero-3-phosphoethanolamine + H2O <=> Ethanolamine + sn-Glycerol 3-phosphate (R01470, EC 3.1.4.46). Catalysed by glycerophosphoryl diester phosphodiesterase: KS242_01105, KS242_09840, KS242_15240.
CDP-diacylglycerol => Phosphatidylglycerophosphate. CDP-diacylglycerol + sn-Glycerol 3-phosphate <=> CMP + Phosphatidylglycerophosphate (R01801, EC 2.7.8.5). Catalysed by CDP-diacylglycerol---glycerol-3-phosphate 3-phosphatidyltransferase: pgsA (KS242_08335).
Phosphatidylglycerol => Cardiolipin. 2 Phosphatidylglycerol <=> Cardiolipin + Glycerol (R07390, EC 2.7.8.-). Catalysed by cardiolipin synthase A/B: KS242_14460, cls (KS242_14675).

This pathway is Glycerophospholipid metabolism - Terribacillus sp. DMT04.
KEGG pathway taid00564
Class: Metabolism > Lipid metabolism
